Sulfur metabolism in Zymoseptoria brevis
Subsystem of Zymoseptoria_brevis_gca_000966595.ASM96659v1-M-810.5470989025156 (icakin/zt-temperature-prothioconazole), a genome-scale metabolic model of Zymoseptoria brevis. It holds 3 reactions and 3 genes.
The model file names no subsystems; reactions are grouped by the subsystem or pathway that their identifiers have in BiGG, VMH, KEGG or MetaCyc, so a group may be only a fragment of its pathway.

1. adenosine 3'.5'-bisphosphate.sulfite:oxidized-thioredoxin oxidoreductase (3'-phosphoadenosine-5'-phosphosulfate -forming) (1.8.4.8) (UF00814_C)
   3'-phosphonato-5'-adenylyl sulfate(4-) + reduced thioredoxin -> adenosine 3',5'-bismonophosphate(4-) + sulfite + oxidized thioredoxin + 2 H+  (cytosol)
   Genes: KJX97066

2. hydrogen-sulfide:NADP+ oxidoreductase (1.8.1.2) (UF00809_C)
   5 H+ + 3 NADPH(4-) + sulfite -> 3 H2O + hydrogen sulfide + 3 NADP(3-)  (cytosol)
   Genes: KJX97609

3. 3'-phospho-5'-adenylyl sulfate 3'-phosphohydrolase (3.1.3.7) (UF01666_C)
   H2O + 3'-phosphonato-5'-adenylyl sulfate(4-) -> 5'-adenylyl sulfate(2-) + phosphate  (cytosol)
   Genes: KJX94582